Organism: Solanum tuberosum
Source: MapMan bin assignment (Mercator4 v7, UniTato)

Genes assigned to this bin (4):
Soltu.DM.02G033570, Soltu.DM.03G025320, Soltu.DM.05G024060, Soltu.DM.09G020590

MapMan bin: 19 > 2 > 2 > 8 > 2 > 1
Identifier: 19.2.2.8.2.1
Parent bin: Protein homeostasis > ubiquitin-proteasome system > ubiquitin-fold protein conjugation > RING E3 ubiquitin ligase activities > RING-HC-class
